Organism: Heliomicrobium modesticaldum Ice1. Proteins placed by automatic annotation (unreviewed entries).

Sub-pathway: D-ribose 5-phosphate from beta-D-ribopyranose
Step 2 of 2: ribokinase (EC 2.7.1.15). Genes: rbsK (HM1_2416, B0TIM5)
  D-ribose + ATP = D-ribose 5-phosphate + ADP + H(+) [RHEA:13697]

Pathway: D-ribose degradation (carbohydrate metabolism) in Heliomicrobium modesticaldum Ice1.
